Lipid metabolism > sphingolipid metabolism > ceramide biosynthesis > serine C-palmitoyltransferase activity > serine C-palmitoyltransferase complex > small regulatory subunit ssSPT
Glycine max, MapMan bin assignment (MapMan store resource 533)

Identifier: 5.4.1.1.1.3
Parent bin: Lipid metabolism > sphingolipid metabolism > ceramide biosynthesis > serine C-palmitoyltransferase activity > serine C-palmitoyltransferase complex

Genes assigned to this bin (2):
- LOC100778687 (uncharacterized LOC100778687)
- LOC100796810 (uncharacterized LOC100796810)
